Organism: Solanum tuberosum
Source: MapMan bin assignment (PLAZA 5.0)

Genes assigned to this bin (6):
LOC102606283, LOC102601767, LOC102602299, LOC102599080, LOC102581440, LOC102581219

MapMan bin: External stimuli response > virus > virus movement > plasmodesmal protein (PDLP)
Identifier: 26.11.1.1
Parent bin: External stimuli response > virus > virus movement
